Organism: Spirodela polyrhiza
Source: MapMan bin assignment (PLAZA 5.0)

Component (1):
Spipo16G0047100

Component (1):
Spipo5G0011000

MapMan bin: Protein biosynthesis > translation initiation > mRNA loading > eIF-iso4F unwinding complex
Identifier: 17.4.2.4
Parent bin: Protein biosynthesis > translation initiation > mRNA loading
Child terms with annotated genes: Protein biosynthesis > translation initiation > mRNA loading > eIF-iso4F unwinding complex > component eIF-iso4E (1); Protein biosynthesis > translation initiation > mRNA loading > eIF-iso4F unwinding complex > component eIF-iso4G (1)
